S-adenosylmethioninamine biosynthesis in Drosophila persimilis

Class: Amine and polyamine biosynthesis. Proteins placed by automatic annotation (unreviewed entries).

Sub-pathway: S-adenosylmethioninamine from S-adenosyl-L-methionine
Step 1 of 1: adenosylmethionine decarboxylase (EC 4.1.1.50). Genes: Dper\GL18975 (Dper_GL18975, B4G7J1)
  S-adenosyl-L-methionine + H(+) = S-adenosyl 3-(methylsulfanyl)propylamine + CO2 [RHEA:15981]
